# Biosynthesis of enediyne antibiotics - Mycolicibacterium poriferae
KEGG pathway mpof01059
Organism: Mycolicibacterium poriferae (Prokaryotes > Bacteria > Actinomycetota > Mycolicibacterium)
Derived from the reference map by orthology, which does not show that the pathway is active here.
Class: Metabolism > Metabolism of terpenoids and polyketides

Enediyne natural products are potent antitumor antibiotics produced by a variety of Actinomycetes. Enediyne has a unique structure consisting of three building blocks: aromatic, sugar and enediyne core. The enediyne core contains two acetylenic groups conjugated to a double bond in a 9- or 10-membered ring, and it is synthesized by an iterative type I polyketide synthase and other tailoring proteins. The 10-membered enediyne such as calicheamicin also contains an allylic trisulfide group, which acts as a trigger for diradical formation. This diagram shows the biosynthesis of C-1027, maduropeptin, neocarzinostatin, kedarcidin and calicheamicin. Some aromatic moieties are synthesized via iterative type I polyketide synthases, and others are derived from chorismate and aromatic amino acids such as tyrosine and azatyrosine. Finally, the aromatic and sugar building blocks are attached to the enediyne core by acyltransferases, condensation enzymes and glucosyltransferases.

## Reactions
  Malonyl-CoA => 6-Methylsalicylate. Acetyl-CoA + 3 Malonyl-CoA + NADPH + H+ <=> 6-Methylsalicylate + 4 CoA + 3 CO2 + NADP+ + H2O (R07253, EC 2.3.1.165). Catalysed by 6-methylsalicylic acid synthase: ppsA_2 (MPOR_40430).

## Other genes on the map
  MPOR_51150: epoxide hydrolase [K21159]
